# LOC103867270 targets

Organism: Brassica rapa
Source: PlantRegMap

Genes with the motif in their promoter (269):
LOC103868936, LOC103861291, LOC103841330, LOC103867836, LOC103875337, LOC103852675, LOC103855271, LOC103847000, LOC103841608, LOC103828209, LOC103870910, LOC103867121, LOC103846387, LOC103864260, LOC103841390, LOC103856055, LOC103862791, LOC103855569, LOC103840167, LOC103840767, LOC103860592, LOC103866892, LOC103846805, LOC103865501, LOC103828397,
LOC103868311, LOC103861808, MIR159A, LOC103841076, LOC103864511, LOC103862877, LOC103841667, LOC103875270, LOC103866266, LOC103860998, LOC103866931, LOC103851007, LOC103874453, LOC103861929, LOC103871915, LOC103852125, LOC103855091, LOC103873520, LOC103865475, LOC103836176, LOC103869567, LOC103862779, LOC103860938, LOC103854562, LOC103864044,
LOC103847369, LOC103840526, LOC103845032, LOC103843412, LOC103871188, LOC103852939, LOC103827910, LOC103861873, LOC103849290, LOC103865223, TRNAW-CCA, LOC103861303, LOC103862345, LOC103851405, LOC103847704, LOC103831550, LOC103874330, LOC103862543, LOC103841811, LOC103861281, LOC103870776, LOC103859380, LOC103829424, LOC103845791, LOC103851407,
LOC103870659, LOC103866922, LOC103853028, LOC103835200, LOC103831903, LOC103857419, LOC103833524, LOC103841764, LOC103835204, LOC103866930, LOC103842387, LOC103836753, LOC103870937, LOC103871486, LOC103860537, LOC103861226, LOC103849505, LOC103872288, LOC103851365, LOC103829986, LOC103872346, LOC103828043, LOC103861456, LOC103831843, LOC103840766,
LOC103249164, LOC103830587, LOC103854545, LOC103837799, LOC103841295, LOC103850900, LOC103854365, LOC103847484, LOC103855329, TRNAV-AAC, LOC103833968, LOC103844836, LOC103860732, LOC103839214, LOC103850241, TRNAR-UCG, LOC103871845, LOC103831915, LOC103841985, LOC103840353, LOC103871616, LOC103852935, LOC103863356, LOC103852476, LOC103843502,
LOC103859592, LOC103831563, LOC103831143, LOC103855522, LOC103850194, LOC103855110, LOC103863606, LOC103836717, LOC103866265, LOC103827931, LOC103830847, LOC103837577, LOC103862893, LOC103870625, LOC103857671, LOC103829421, LOC103837585, LOC103838660, LOC103856156, LOC103853394, LOC103846789, LOC103857056, LOC103862564, LOC103840463, LOC103873022,
LOC103861648, TRNAS-UGA, LOC103875206, LOC103863766, LOC103831284, LOC103853727, LOC103849616, LOC103842206, LOC103868894, LOC103829616, LOC103842348, LOC103858776, LOC103840593, LOC103855336, LOC103842388, LOC103864447, LOC103869566, LOC103870649, LOC103835472, LOC103873123, LOC103857681, LOC103852391, LOC103867204, LOC103872481, LOC103872623,
LOC103863710, LOC103852247, LOC103862732, LOC103845792, LOC103829265, LOC103865559, LOC103862216, LOC103853181, LOC103856466, LOC103860231, LOC103857313, LOC103852232, LOC103855173, LOC103838711, TRNAT-AGU, LOC103854116, LOC103869679, LOC103828717, LOC103861293, LOC103860434, LOC103844716, LOC103869813, LOC103842106, LOC103833357, LOC103833830,
LOC103828802, LOC103859381, LOC103868758, LOC103854980, LOC103845319, LOC103872956, LOC103839297, LOC103831409, LOC103837332, LOC103839211, LOC103857318, LOC103856818, LOC103839388, LOC103846382, LOC103853259, LOC103827502, LOC103836698, LOC103850635, LOC103834809, LOC103875280, LOC103854299, LOC103858084, LOC103858087, LOC103860353, LOC103851017,
LOC103832067, LOC103873584, LOC103868341, LOC103870153, TRNAG-GCC, LOC103833884, LOC103839501, LOC103855274, LOC103854174, LOC103868262, LOC103834988, LOC103861354, LOC103831095, LOC103855181, LOC103847076, LOC103862555, LOC103855715, LOC103849968, LOC103827843, LOC103854474, LOC103827758, LOC103833422, LOC103844747, LOC103874905, LOC103833158,
LOC103853305, LOC103873298, LOC103855392, LOC103831607, LOC103841791, LOC103831869, LOC103866166, LOC103840309, LOC103851439, LOC103861593, LOC103848844, LOC103872692, LOC103869379, LOC103841939, LOC103873014, LOC103855665, LOC103827691, LOC103840943, LOC103852980
